CTP biosynthesis via de novo pathway in Aurantiacibacter spongiae

Class: Pyrimidine metabolism. Proteins placed by automatic annotation (unreviewed entries).

Sub-pathway: UDP from UMP (UMPK route)
Step 1 of 1: UMP kinase (EC 2.7.4.22). Genes: pyrH (EG799_13185, A0A3N5CTG3)
  UMP + ATP = UDP + ADP [RHEA:24400]

Sub-pathway: CTP from UDP
Step 2 of 2: CTP synthase (glutamine hydrolyzing) (EC 6.3.4.2). Genes: pyrG (EG799_00905, A0A3N5D758)
  UTP + L-glutamine + ATP + H2O = CTP + L-glutamate + ADP + phosphate + 2 H(+) [RHEA:26426]
  UTP + NH4(+) + ATP = CTP + ADP + phosphate + 2 H(+) [RHEA:16597]
  L-glutamine + H2O = L-glutamate + NH4(+) [RHEA:15889]
